ht2
Organism: Solanum lycopersicum

Ligands in cell-cell communication lists:
1. K4AZR4: listed by PlantPhoneDB; from orthologs
2. K4AZR5: listed by PlantPhoneDB; from orthologs
3. K4BJE4: listed by PlantPhoneDB; from orthologs
4. K4C145: listed by PlantPhoneDB; from orthologs
5. K4C1K9: listed by PlantPhoneDB; from orthologs